Vesicle trafficking > post-Golgi trafficking > clathrin coated vesicle (CCV) machinery > AP-5 cargo adaptor complex > medium subunit mu (AP5M)
Trochodendron aralioides, MapMan bin assignment (PLAZA 5.0)

Identifier: 22.3.1.6.3
Parent bin: Vesicle trafficking > post-Golgi trafficking > clathrin coated vesicle (CCV) machinery > AP-5 cargo adaptor complex

Genes assigned to this bin (1):
- TAR365G0003
